A KEGG organism pathway
Organism: Agrilutibacter terrestris (Prokaryotes > Bacteria > other Gammaproteobacteria > Agrilutibacter)
Derived from the reference map by orthology, which does not show that the pathway is active here.

[Reactions]
- UDP-N-acetyl-alpha-D-glucosamine => UDP-N-acetyl-3-(1-carboxyvinyl)-D-glucosamine. Phosphoenolpyruvate + UDP-N-acetyl-alpha-D-glucosamine <=> UDP-N-acetyl-3-(1-carboxyvinyl)-D-glucosamine + Orthophosphate (R00660, EC 2.5.1.7). Catalysed by UDP-N-acetylglucosamine 1-carboxyvinyltransferase: murA (H8B22_02800).
- UDP-N-acetyl-3-(1-carboxyvinyl)-D-glucosamine => UDP-N-acetylmuramate. UDP-N-acetylmuramate + NAD+ <=> UDP-N-acetyl-3-(1-carboxyvinyl)-D-glucosamine + NADH + H+ (R03191, EC 1.3.1.98). Catalysed by UDP-N-acetylmuramate dehydrogenase: murB (H8B22_01655).
- UDP-N-acetylmuramate => UDP-N-acetylmuramoyl-L-alanine. ATP + UDP-N-acetylmuramate + L-Alanine <=> ADP + Orthophosphate + UDP-N-acetylmuramoyl-L-alanine (R03193, EC 6.3.2.8). Catalysed by UDP-N-acetylmuramate--alanine ligase: H8B22_03755.
- UDP-N-acetylmuramoyl-L-alanyl-gamma-D-glutamyl-L-lysine + D-Alanyl-D-alanine => UDPMurNAc(oyl-L-Ala-D-gamma-Glu-L-Lys-D-Ala-D-Ala). ATP + UDP-N-acetylmuramoyl-L-alanyl-gamma-D-glutamyl-L-lysine + D-Alanyl-D-alanine <=> ADP + Orthophosphate + UDPMurNAc(oyl-L-Ala-D-gamma-Glu-L-Lys-D-Ala-D-Ala) (R04573, EC 6.3.2.10). Catalysed by UDP-N-acetylmuramoyl-tripeptide--D-alanyl-D-alanine ligase: H8B22_03775.
- UDPMurNAc(oyl-L-Ala-D-gamma-Glu-L-Lys-D-Ala-D-Ala) + di-trans,poly-cis-Undecaprenyl phosphate => MurAc(oyl-L-Ala-D-gamma-Glu-L-Lys-D-Ala-D-Ala)-diphospho-undecaprenol. UDPMurNAc(oyl-L-Ala-D-gamma-Glu-L-Lys-D-Ala-D-Ala) + di-trans,poly-cis-Undecaprenyl phosphate <=> UMP + MurAc(oyl-L-Ala-D-gamma-Glu-L-Lys-D-Ala-D-Ala)-diphospho-undecaprenol (R05629, EC 2.7.8.13). Catalysed by phospho-N-acetylmuramoyl-pentapeptide-transferase: H8B22_03770.
- MurAc(oyl-L-Ala-D-gamma-Glu-L-Lys-D-Ala-D-Ala)-diphospho-undecaprenol => Undecaprenyl-diphospho-N-acetylmuramoyl-(N-acetylglucosamine)-L-alanyl-gamma-D-glutamyl-L-lysyl-D-alanyl-D-alanine. MurAc(oyl-L-Ala-D-gamma-Glu-L-Lys-D-Ala-D-Ala)-diphospho-undecaprenol + UDP-N-acetyl-alpha-D-glucosamine <=> Undecaprenyl-diphospho-N-acetylmuramoyl-(N-acetylglucosamine)-L-alanyl-gamma-D-glutamyl-L-lysyl-D-alanyl-D-alanine + UDP (R05662, EC 2.4.1.227). Catalysed by UDP-N-acetylglucosamine--N-acetylmuramyl-(pentapeptide) pyrophosphoryl-undecaprenol N-acetylglucosamine transferase: murG (H8B22_03760).
- UDP-N-acetylmuramoyl-L-alanyl-D-glutamate => UDP-N-acetylmuramoyl-L-alanyl-gamma-D-glutamyl-meso-2,6-diaminopimelate. ATP + UDP-N-acetylmuramoyl-L-alanyl-D-glutamate + meso-2,6-Diaminoheptanedioate <=> ADP + Orthophosphate + UDP-N-acetylmuramoyl-L-alanyl-gamma-D-glutamyl-meso-2,6-diaminopimelate (R02788, EC 6.3.2.13). Catalysed by UDP-N-acetylmuramoyl-L-alanyl-D-glutamate--2,6-diaminopimelate ligase: H8B22_03780.
- UDP-N-acetylmuramoyl-L-alanyl-gamma-D-glutamyl-meso-2,6-diaminopimelate + D-Alanyl-D-alanine => UDP-N-acetylmuramoyl-L-alanyl-D-glutamyl-6-carboxy-L-lysyl-D-alanyl-D-alanine. ATP + UDP-N-acetylmuramoyl-L-alanyl-gamma-D-glutamyl-meso-2,6-diaminopimelate + D-Alanyl-D-alanine <=> ADP + Orthophosphate + UDP-N-acetylmuramoyl-L-alanyl-D-glutamyl-6-carboxy-L-lysyl-D-alanyl-D-alanine (R04617, EC 6.3.2.10). Catalysed by UDP-N-acetylmuramoyl-tripeptide--D-alanyl-D-alanine ligase: H8B22_03775.
- UDP-N-acetylmuramoyl-L-alanyl-D-glutamyl-6-carboxy-L-lysyl-D-alanyl-D-alanine + di-trans,poly-cis-Undecaprenyl phosphate => Undecaprenyl-diphospho-N-acetylmuramoyl-L-alanyl-D-glutamyl-meso-2,6-diaminopimeloyl-D-alanyl-D-alanine. UDP-N-acetylmuramoyl-L-alanyl-D-glutamyl-6-carboxy-L-lysyl-D-alanyl-D-alanine + di-trans,poly-cis-Undecaprenyl phosphate <=> UMP + Undecaprenyl-diphospho-N-acetylmuramoyl-L-alanyl-D-glutamyl-meso-2,6-diaminopimeloyl-D-alanyl-D-alanine (R05630, EC 2.7.8.13). Catalysed by phospho-N-acetylmuramoyl-pentapeptide-transferase: H8B22_03770.
- Undecaprenyl-diphospho-N-acetylmuramoyl-L-alanyl-D-glutamyl-meso-2,6-diaminopimeloyl-D-alanyl-D-alanine => Undecaprenyl-diphospho-N-acetylmuramoyl-(N-acetylglucosamine)-L-alanyl-D-glutamyl-meso-2,6-diaminopimeloyl-D-alanyl-D-alanine. Undecaprenyl-diphospho-N-acetylmuramoyl-L-alanyl-D-glutamyl-meso-2,6-diaminopimeloyl-D-alanyl-D-alanine + UDP-N-acetyl-alpha-D-glucosamine <=> Undecaprenyl-diphospho-N-acetylmuramoyl-(N-acetylglucosamine)-L-alanyl-D-glutamyl-meso-2,6-diaminopimeloyl-D-alanyl-D-alanine + UDP (R05032, EC 2.4.1.227). Catalysed by UDP-N-acetylglucosamine--N-acetylmuramyl-(pentapeptide) pyrophosphoryl-undecaprenol N-acetylglucosamine transferase: murG.
- UDP-N-acetylmuramoyl-L-alanine => UDP-N-acetyl-alpha-D-muramoyl-L-alanyl-L-glutamate. ATP + UDP-N-acetylmuramoyl-L-alanine + L-Glutamate <=> ADP + Orthophosphate + UDP-N-acetyl-alpha-D-muramoyl-L-alanyl-L-glutamate (R12272, EC 6.3.2.53). Catalysed by UDP-N-acetylmuramoyl-L-alanine---L-glutamate ligase: H8B22_02545.
- UDP-N-acetyl-alpha-D-muramoyl-L-alanyl-L-glutamate => UDP-N-acetylmuramoyl-L-alanyl-D-glutamate. ATP + UDP-N-acetyl-alpha-D-muramoyl-L-alanyl-L-glutamate + H2O <=> AMP + Diphosphate + UDP-N-acetylmuramoyl-L-alanyl-D-glutamate (R12271, EC 5.1.1.23). Catalysed by UDP-N-acetyl-alpha-D-muramoyl-L-alanyl-L-glutamate epimerase: H8B22_02550.
- UDP-N-acetyl-3-(1-carboxyvinyl)-D-glucosamine => UDP-N-acetylmuramate. UDP-N-acetylmuramate + NADP+ <=> UDP-N-acetyl-3-(1-carboxyvinyl)-D-glucosamine + NADPH + H+ (R03192, EC 1.3.1.98). Catalysed by UDP-N-acetylmuramate dehydrogenase: murB.
- D-Alanine <=> D-Alanyl-D-alanine. ATP + 2 D-Alanine <=> ADP + Orthophosphate + D-Alanyl-D-alanine (R01150, EC 6.3.2.4). Catalysed by D-alanine-D-alanine ligase: H8B22_03750.
- trans,trans-Farnesyl diphosphate => di-trans,poly-cis-Undecaprenyl diphosphate. trans,trans-Farnesyl diphosphate + 8 Isopentenyl diphosphate <=> di-trans,poly-cis-Undecaprenyl diphosphate + 8 Diphosphate (R06447, EC 2.5.1.31). Catalysed by undecaprenyl diphosphate synthase: uppS (H8B22_12290).
- di-trans,poly-cis-Undecaprenyl diphosphate => di-trans,poly-cis-Undecaprenyl phosphate. di-trans,poly-cis-Undecaprenyl diphosphate + H2O <=> di-trans,poly-cis-Undecaprenyl phosphate + Orthophosphate (R05627, EC 3.6.1.27). Catalysed by undecaprenyl-diphosphatase: H8B22_06970; undecaprenyl-diphosphatase: H8B22_11580.

[Other genes on the map]
- mtgA (H8B22_03065): monofunctional biosynthetic peptidoglycan transglycosylase [K03814; EC 2.4.99.28]
- H8B22_09620: penicillin-binding protein 1A [K05366; EC 2.4.99.28, 3.4.16.4]
- mrcB (H8B22_03350): penicillin-binding protein 1B [K05365; EC 2.4.99.28, 3.4.16.4]
- pbpC (H8B22_00905): penicillin-binding protein 1C [K05367; EC 2.4.99.28]
- mrdA (H8B22_09180): penicillin-binding protein 2 [K05515; EC 3.4.16.4]
- H8B22_03785: penicillin-binding protein 2 [K03587; EC 3.4.16.4]
- H8B22_09200: D-alanyl-D-alanine carboxypeptidase [K07258; EC 3.4.16.4]
- H8B22_11395: D-alanyl-D-alanine carboxypeptidase family protein [K07260; EC 3.4.17.14]

This pathway is Peptidoglycan biosynthesis - Agrilutibacter terrestris.
KEGG pathway lsx00550
Class: Metabolism > Glycan biosynthesis and metabolism
